Organism: Pseudomonas lini. Proteins placed by automatic annotation (unreviewed entries).

Other members. Genes: opgG (SAMN04490191_0631, A0A0J6HAR7), opgH (SAMN04490191_0630, A0A0J6HB04), opgD (SAMN04490191_6113, A0A0J6HH41)

Pathway: osmoregulated periplasmic glucan (OPG) biosynthesis (glycan metabolism) in Pseudomonas lini.
